Lidocaine metabolism
Danio rerio pathway, WikiPathways WP2646
This pathway was inferred from Homo sapiens pathway WP2646.gpml (WP2646_r139959) with a 100.0% conversion rate.
Classified as: phase I biotransformation pathway via cytochrome P450; xenobiotic metabolic pathway

Lidocaine is primarily metabolized by CYP1A2 but minor involvement of CYP3A4 is observed too. Based on KEGG.

How the pathway is wired (the order is not curated; it follows the arrows of the diagram):
1. Lidocaine => monoethyl glycinexylidide (catalysed by cyp3c1, cyp1a; PMID 14749694, 10608481, 16918719, 4683073)
2. Lidocaine => 2,6-xylidine
3. Lidocaine => 3-hydroxylidocaine (catalysed by cyp1a, cyp3c1; PMID 10608481, 16918719)
4. monoethyl glycinexylidide => 2,6-xylidine (PMID 4683073)
5. monoethyl glycinexylidide => glycinexylidide (PMID 4683073)
6. monoethyl glycinexylidide => 3-hydroxymonoethyl glycinexylidide
7. 2,6-xylidine => 2-amino-3-methylbenzoate
8. 2,6-xylidine => 4-hydroxy- 2,6-dimethylaniline
9. glycinexylidide => 2,6-xylidine
10. 3-hydroxylidocaine => 3-hydroxymonoethyl glycinexylidide

Members (2): cyp3c1, cyp1a

Compounds: 2,6-xylidine, 3-hydroxymonoethyl glycinexylidide, glycinexylidide, Lidocaine, 2-amino-3-methylbenzoate, monoethyl glycinexylidide, 3-hydroxylidocaine, 4-hydroxy- 2,6-dimethylaniline

Literature for components:
- glycinexylidide: PMID 4683073
References:
- Isohanni MH et al. (2006) Effect of fluvoxamine and erythromycin on the pharmacokinetics of oral lidocaine. Basic Clin Pharmacol Toxicol. PMID 16918719
- Strong JM et al. (1973) Identification of glycinexylidide in patients treated with intravenous lidocaine. Clin Pharmacol Ther. PMID 4683073
- Wang JS et al. (1999) Fluvoxamine is a more potent inhibitor of lidocaine metabolism than ketoconazole and erythromycin in vitro. Pharmacol Toxicol. PMID 10608481
- Orlando R et al. (2004) Cytochrome P450 1A2 is a major determinant of lidocaine metabolism in vivo: effects of liver function. Clin Pharmacol Ther. PMID 14749694